# Cell cycle - Caulobacter - Agrobacterium larrymoorei
KEGG pathway alf04112
Organism: Agrobacterium larrymoorei (Prokaryotes > Bacteria > Alphaproteobacteria > Agrobacterium)
Projected from a reference pathway through KEGG orthologs, so not all of it need apply to this organism.
Class: Cellular Processes > Cell growth and death

[Interactions and regulation (reference wiring, genes placed by orthology)]
CFBP5473_06550 [pleC]/CFBP5473_10580 [pleC] activates CFBP5473_09090 [pleD] by phosphorylation.
CFBP5473_06550 [pleC]/CFBP5473_10580 [pleC] inhibits CFBP5473_09095 [divK] by dephosphorylation.
CFBP5473_06550 [pleC]/CFBP5473_10580 [pleC] binds CFBP5473_10980 [divJ].
CFBP5473_09095 [divK] inhibits CFBP5473_08250 [cckA].
CFBP5473_08250 [cckA] activates CFBP5473_04185 [chpT] by phosphorylation.
CFBP5473_04185 [chpT] activates CFBP5473_04200 [ctrA] by phosphorylation.
CFBP5473_04185 [chpT] inhibits CFBP5473_03085 [cpdR]/CFBP5473_18290 [cpdR] by phosphorylation.
CFBP5473_04200 [ctrA] induces expression of CFBP5473_09095 [divK], CFBP5473_05575 [ftsQ], ftsZ, ftsA, ftsW, murG, CFBP5473_11680 [ccrM], CFBP5473_00665 [flp]/CFBP5473_17960 [flp] and CFBP5473_09090 [pleD].
CFBP5473_10980 [divJ] activates CFBP5473_09095 [divK] and CFBP5473_09090 [pleD] by phosphorylation.
dnaA induces expression of CFBP5473_09975 [dnaB].
CFBP5473_09285 [lon] inhibits CFBP5473_11680 [ccrM].
The complex of clpP/CFBP5473_04110 [clpP] + clpX inhibits CFBP5473_04200 [ctrA].
The complex of clpP/CFBP5473_04110 [clpP] + clpX inhibits CFBP5473_03085 [cpdR]/CFBP5473_18290 [cpdR].

[Genes]
CFBP5473_09285: endopeptidase La [K01338; EC 3.4.21.53]
CFBP5473_04110: ATP-dependent Clp protease proteolytic subunit [K01358; EC 3.4.21.92]
clpP (CFBP5473_09295): ATP-dependent Clp endopeptidase proteolytic subunit ClpP [K01358; EC 3.4.21.92]
dnaA (CFBP5473_00005): chromosomal replication initiator protein DnaA [K02313]
CFBP5473_09975: replicative DNA helicase [K02314; EC 5.6.2.3]
CFBP5473_09090: PleD family two-component system response regulator [K02488; EC 2.7.7.65]
murG (CFBP5473_05535): undecaprenyldiphospho-muramoylpentapeptide beta-N-acetylglucosaminyltransferase [K02563; EC 2.4.1.227]
CFBP5473_00665: Flp family type IVb pilin [K02651]
CFBP5473_17960: Flp family type IVb pilin [K02651]
ftsZ (CFBP5473_05585): cell division protein FtsZ [K03531]
clpX (CFBP5473_09290): ATP-dependent Clp protease ATP-binding subunit ClpX [K03544]
ftsW (CFBP5473_05530): putative lipid II flippase FtsW [K03588; EC 2.4.99.28]
CFBP5473_05575: cell division protein FtsQ/DivIB [K03589]
ftsA (CFBP5473_05580): cell division protein FtsA [K03590]
CFBP5473_06550: HAMP domain-containing histidine kinase [K07716; EC 2.7.13.3]
CFBP5473_10580: PAS domain-containing sensor histidine kinase [K07716; EC 2.7.13.3]
CFBP5473_10980: PAS domain-containing sensor histidine kinase [K11357; EC 2.7.13.3]
CFBP5473_09095: response regulator [K11443]
rseP (CFBP5473_07250): RIP metalloprotease RseP [K11749; EC 3.4.24.-]
CFBP5473_11680: site-specific DNA-methyltransferase [K13581; EC 2.1.1.72]
CFBP5473_04200: response regulator transcription factor [K13584]
CFBP5473_08250: response regulator [K13587; EC 2.7.13.3]
CFBP5473_04185: histidine phosphotransferase [K13588]
CFBP5473_03085: response regulator [K13589]
CFBP5473_18290: response regulator [K13589]
